EMBL GEMs Limnohabitans planktonicus II D5: Aromatic Compound degradation
Organism: Limnohabitans planktonicus II D5
7 reactions and 5 genes.
The model file names no subsystems; reactions are grouped by the subsystem or pathway that their identifiers have in BiGG, VMH, KEGG or MetaCyc, so a group may be only a fragment of its pathway.

1. Benzyl alcohol dehydrogenase (BZALDH), EC 1.1.1.90
   NAD+ + Benzyl alcohol ⇌ H+ + NADH + Benzaldehyde  (cytosol)

2. Benzaldehyde dehydrogenase (BZDH), EC 1.2.1.29
   H2O + NAD+ + Benzaldehyde → 2 H+ + NADH + Benzoate  (cytosol)
   Genes: WP_083451077.1

3. Benzoate CoA ligase (BCOALIG), EC 6.2.1.25
   ATP + CoA + 4 H+ + Benzoate → AMP + Diphosphate + Benzoyl-CoA  (cytosol)
   Genes: WP_053173773.1

4. Succinyl:benzoate CoA transferase (SUCBZT1)
   4 H+ + Succinyl-CoA + Benzoate ⇌ Succinate + Benzoyl-CoA  (cytosol)

5. VNDH 2 (VNDH_2), EC 1.2.1.64
   H2O + NAD+ + 4-Hydroxybenzaldehyde → 4-Hydroxybenzoate + 2 H+ + NADH  (cytosol)
   Genes: WP_083451077.1

6. 4-hydroxybenzoate--coenzyme A ligase (BCOALIG2), EC 6.2.1.27
   4-Hydroxybenzoate + ATP + CoA → AMP + Diphosphate + 4 hydroxybenoyl CoA  (cytosol)
   Genes: WP_053173773.1

7. 4-hydroxybenzoylCoA reducatse (4HBZR)
   6 H+ + 4 hydroxybenoyl CoA + Ferredoxin (reduced form 4:2) → H2O + Benzoyl-CoA + Ferredoxin (oxidized form 4:2)  (cytosol)
   Genes: WP_053169255.1 and WP_053169276.1 and WP_053172983.1